Protein sumoylation in Gossypium australe

Class: Protein modification. Proteins placed by automatic annotation (unreviewed entries).

Other members. Genes: EPI10_029330 (A0A5B6V1E1), EPI10_002680 (A0A5B6VEN4), EPI10_004579 (A0A5B6WMQ0), EPI10_029830 (A0A5B6WWK9), EPI10_029829 (A0A5B6WYI7)
